One subsystem of AGORA2 Prevotella micans F0438, a genome-scale metabolic model of Prevotella micans F0438, version 2.01: 30 reactions and 10 genes.
Reactions are grouped by the subsystem they have in other AGORA2 strains.

- D-Arabinose 5-phosphate + H2O + Phosphoenolpyruvate <-> 3-Deoxy-D-manno-octulosonate 8-phosphate + phosphate in the cytoplasm. 3-deoxy-D-manno-octulosonic-acid 8-phosphate synthease, reversible (EC 2.5.1.55), encoded by HMPREF9140_RS01485.
- H2O + 3-Deoxy-D-manno-octulosonate 8-phosphate -> 3-Deoxy-D-manno-2-octulosonate + phosphate in the cytoplasm. 3-deoxy-manno-octulosonate-8-phosphatase (EC 3.1.3.45), encoded by HMPREF9140_RS06390.
- CTP + 3-Deoxy-D-manno-2-octulosonate -> CMP-3-deoxy-D-manno-octulosonate + Diphosphate in the cytoplasm. 3-deoxy-manno-octulosonate cytidylyltransferase (EC 2.7.7.38), encoded by HMPREF9140_RS06260.
- CMP-3-deoxy-D-manno-octulosonate + KDO-lipid IV(A) <-> CMP + H+ + KDO(2)-lipid IV(A) in the cytoplasm. 3-deoxy-D-manno-octulosonic acid transferase (EC 2.4.99.13), encoded by HMPREF9140_RS09265.
- Dodecanoyl-ACP (n-C12:0ACP) + KDO(2)-lipid IV(A) -> acyl carrier protein + KDO(2)-lipid IV(A) with laurate in the cytoplasm. Endotoxin Synthesis (lauroyl transferase) (EC 2.3.1.-), encoded by HMPREF9140_RS00495.
- KDO(2)-lipid IV(A) with laurate + Myristoyl-ACP (n-C14:0ACP) -> acyl carrier protein + KDO(2)-lipid (A) in the cytoplasm. Endotoxin Synthesis (myristoyl transferase) (EC 2.3.1.-), no gene assigned.
- ADP-L-glycero-D-manno-heptose + KDO(2)-lipid (A) -> ADP + H+ + heptosyl-kdo2-lipidA in the cytoplasm. heptosyltransferase I (LPS core synthesis) (EC 2.4.1.-), no gene assigned.
- ADP-L-glycero-D-manno-heptose + heptosyl-kdo2-lipidA -> ADP + H+ + heptosyl-heptosyl-kdo2-lipidA in the cytoplasm. heptosyltransferase II (LPS core synthesis) (EC 2.4.1.-), no gene assigned.
- ATP + heptosyl-heptosyl-kdo2-lipidA -> ADP + H+ + phospho-heptosyl-heptosyl-kdo2-lipidA in the cytoplasm. LPS heptose kinase I (LPS core synthesis) (EC 2.7.1.166), no gene assigned.
- ADP-L-glycero-D-manno-heptose + phospho-heptosyl-heptosyl-kdo2-lipidA -> ADP + H+ + heptosyl-phospho-heptosyl-heptosyl-kdo2-lipidA in the cytoplasm. heptosyltransferase III (LPS core synthesis) (EC 2.4.1.-), no gene assigned.
- ATP + heptosyl-phospho-heptosyl-heptosyl-kdo2-lipidA -> ADP + H+ + phospho-heptosyl-phospho-heptosyl-heptosyl-kdo2-lipidA in the cytoplasm. LPS heptose kinase II (LPS core synthesis) (EC 2.7.1.167), no gene assigned.
- CMP-3-deoxy-D-manno-octulosonate + phospho-heptosyl-phospho-heptosyl-heptosyl-kdo2-lipidA -> CMP + H+ + kdo-phospho-heptosyl-phospho-heptosyl-heptosyl-kdo2-lipidA in the cytoplasm. 3-deoxy-D-manno-octulosonic acid transferase III (LPS core biosynthesis) (EC 2.4.99.12), no gene assigned.
- dTDP-L-rhamnose + kdo-phospho-heptosyl-phospho-heptosyl-heptosyl-kdo2-lipidA -> dTDP + H+ + inner core oligosaccharide lipid A (E coli) in the cytoplasm. rhamnosyltransferase I (LPS core biosynthesis) (EC 2.4.1.-), no gene assigned.
- inner core oligosaccharide lipid A (E coli) + UDPglucose -> glucosyl-inner core oligosaccharide lipid A + H+ + UDP in the cytoplasm. glucosyltransferase I (LPS core synthesis) (EC 2.4.1.-), no gene assigned.
- glucosyl-inner core oligosaccharide lipid A + UDPglucose -> galactosyl-glucosyl-inner core oligosaccharide lipid A + H+ + UDP in the cytoplasm. galactosyltransferase I (LPS core synthesis) (EC 2.4.1.-), no gene assigned.
- galactosyl-glucosyl-inner core oligosaccharide lipid A + UDPglucose -> glucosyl-galactosyl-glucosyl-inner core oligosaccharide lipid A + H+ + UDP in the cytoplasm. glucosyltransferase II (LPS core synthesis) (EC 2.4.1.-), no gene assigned.
- glucosyl-galactosyl-glucosyl-inner core oligosaccharide lipid A + UDPglucose -> glucosyl-glucosyl-galactosyl-glucosyl-inner core oligosaccharide lipid A + H+ + UDP in the cytoplasm. glucosyltransferase III (LPS core synthesis) (EC 2.4.1.-), no gene assigned.
- ADP-L-glycero-D-manno-heptose + glucosyl-glucosyl-galactosyl-glucosyl-inner core oligosaccharide lipid A -> ADP + core oligosaccharide lipid A + H+ in the cytoplasm. heptosyltransferase IV (LPS core synthesis) (EC 2.4.1.56), no gene assigned.
- CMP-3-deoxy-D-manno-octulosonate + 2,3,23-Tetrakis(beta-hydroxymyristoyl)-D-glucosaminyl-1,6-beta-D-glucosamine 1,4-bisphosphate -> CMP + H+ + KDO-lipid IV(A) in the cytoplasm. 3-deoxy-D-manno-octulosonic acid transferase (EC 2.4.99.12), encoded by HMPREF9140_RS09265.
- Sedoheptulose 7-phosphate <-> D-Glycero-D-manno-heptose 7-phosphate in the cytoplasm. sedoheptulose 7-phosphate isomerase (reversible) (EC 5.3.1.-), no gene assigned.
- ATP + D-Glycero-D-manno-heptose 7-phosphate -> ADP + D-Glycero-D-manno-heptose 1,7-bisphosphate + H+ in the cytoplasm. D-glycero-D-manno-heptose 7-phosphate kinase (EC 2.7.1.167, 2.7.7.70), no gene assigned.
- D-Glycero-D-manno-heptose 1,7-bisphosphate + H2O -> D-Glycero-D-manno-heptose 1-phosphate + phosphate in the cytoplasm. D-glycero-D-manno-heptose 1,7-bisphosphate phosphatase (EC 3.1.3.82, 3.1.3.83), no gene assigned.
- ATP + D-Glycero-D-manno-heptose 1-phosphate + H+ -> ADP-D-glycero-D-manno-heptose + Diphosphate in the cytoplasm. D-glycero-D-manno-hepose 1-phosphate adenyltransferase (EC 2.7.1.167, 2.7.7.70), no gene assigned.
- ADP-D-glycero-D-manno-heptose -> ADP-L-glycero-D-manno-heptose in the cytoplasm. ADP-D-glycero-D-manno-heptose epimerase (EC 5.1.3.20), no gene assigned.
- dTDP-4-dehydro-6-deoxy-L-mannose(2-) + H+ + NADPH <-> dTDP-L-rhamnose + NADP+ in the cytoplasm. dTDP-4-dehydrorhamnose reductase, reversible (EC 1.1.1.133), encoded by HMPREF9140_RS08840.
- H2O + UDP-3-O-(3-hydroxytetradecanoyl)-N-acetylglucosamine -> Acetate + UDP-3-O-(3-hydroxytetradecanoyl)-D-glucosamine in the cytoplasm. UDP-3-O-acetylglucosamine deacetylase (EC 3.5.1.108), no gene assigned.
- (R)-3-Hydroxytetradecanoyl-[acyl-carrier protein] + UDP-3-O-(3-hydroxytetradecanoyl)-D-glucosamine -> acyl carrier protein + H+ + UDP-2,3-bis(3-hydroxytetradecanoyl)glucosamine in the cytoplasm. UDP-3-O-(3-hydroxymyristoyl)glucosamine acyltransferase (EC 2.3.1.191), encoded by HMPREF9140_RS01410.
- 2,3-Bis(3-hydroxytetradecanoyl)-beta-D-glucosaminyl 1-phosphate + UDP-2,3-bis(3-hydroxytetradecanoyl)glucosamine -> H+ + Lipid A Disaccharide + UDP in the cytoplasm. Lipid A disaccaride synthase (EC 2.4.1.182), encoded by HMPREF9140_RS09185.
- ATP + Lipid A Disaccharide -> ADP + H+ + 2,3,23-Tetrakis(beta-hydroxymyristoyl)-D-glucosaminyl-1,6-beta-D-glucosamine 1,4-bisphosphate in the cytoplasm. Tetraacyldisaccharide 4kinase (EC 2.7.1.130), encoded by HMPREF9140_RS06550.
- H2O + UDP-2,3-bis(3-hydroxytetradecanoyl)glucosamine -> 2 H+ + 2,3-Bis(3-hydroxytetradecanoyl)-beta-D-glucosaminyl 1-phosphate + UMP in the cytoplasm. UDP-sugar hydrolase (EC 3.6.1.45), encoded by HMPREF9140_RS00110.

Subsystem: Lipopolysaccharide biosynthesis